Methylglyoxal degradation in Psorophora albipes

Class: Secondary metabolite metabolism. Proteins placed by automatic annotation (unreviewed entries).

Other members. Genes: T1E2G5
